Pyrimidine metabolism in Saccharomyces cerevisiae S288C
Subsystem of ecModel_batch (Yeast-Species-GEMs, ec_Saccharomyces_cerevisiae_GEM), a genome-scale metabolic model of Saccharomyces cerevisiae S288C. It holds 115 reactions and 38 genes.

reaction | equation | compartment | EC | gene rule | PMID
arm_r_0227: ATPase, cytosolic (arm) | ATP + H2O -> pmet_r_0227 | cytoplasm | - | (PMP1 [YCR024C-A] and PMP2 [YEL017C-A] and PMA1 [YGL008C]) or (PMP1 [YCR024C-A] and PMP2 [YEL017C-A] and PMA2 [YPL036W]) or YND1 [YER005W] | -
r_0227No1: ATPase, cytosolic (No1) | pmet_r_0227 [cytoplasm] + 9.2593e-05 prot_P05030 [cytoplasm] + 9.2593e-05 prot_P32903 [cytoplasm] + 9.2593e-05 prot_P40975 [cytoplasm] -> ADP [cytoplasm] + H+ [extracellular] + phosphate [cytoplasm] | several | - | PMP1 [YCR024C-A] and PMP2 [YEL017C-A] and PMA1 [YGL008C] | -
r_0227No2: ATPase, cytosolic (No2) | pmet_r_0227 [cytoplasm] + 9.2593e-05 prot_P32903 [cytoplasm] + 9.2593e-05 prot_P40975 [cytoplasm] + 9.2593e-05 prot_P19657 [cytoplasm] -> ADP [cytoplasm] + H+ [extracellular] + phosphate [cytoplasm] | several | - | PMP1 [YCR024C-A] and PMP2 [YEL017C-A] and PMA2 [YPL036W] | -
r_0227No3: ATPase, cytosolic (No3) | pmet_r_0227 [cytoplasm] + 3.23e-07 prot_P40009 [cytoplasm] -> ADP [cytoplasm] + H+ [extracellular] + phosphate [cytoplasm] | several | - | YND1 [YER005W] | -
arm_r_0250: carbamoyl-phosphate synthase (glutamine-hydrolysing) (arm) | 2 ATP + bicarbonate + H2O + L-glutamine -> pmet_r_0250 | cytoplasm | - | (URA2 [YJL130C] and CPA1 [YOR303W]) or (CPA2 [YJR109C] and CPA1 [YOR303W]) | -
r_0250No1: carbamoyl-phosphate synthase (glutamine-hydrolysing) (No1) | 1.0443e-07 prot_P07259 + pmet_r_0250 + 1.0443e-07 prot_P07258 -> 2 ADP + carbamoyl phosphate + 2 H+ + L-glutamate + phosphate | cytoplasm | - | URA2 [YJL130C] and CPA1 [YOR303W] | -
arm_r_0214: aspartate carbamoyltransferase (arm) | carbamoyl phosphate + L-aspartate -> pmet_r_0214 | cytoplasm | - | URA2 [YJL130C] or CPA2 [YJR109C] | -
r_0214No1: aspartate carbamoyltransferase (No1) | pmet_r_0214 + 6.6613e-06 prot_P07259 -> H+ + N-carbamoyl-L-aspartate + phosphate | cytoplasm | - | URA2 [YJL130C] | -
r_0349_REVNo1: dihydroorotase (reversible) (No1) | H+ + N-carbamoyl-L-aspartate + 6.445e-05 prot_P20051 -> (S)-dihydroorotate + H2O | cytoplasm | - | URA4 [YLR420W] | -
r_0349No1: dihydroorotase (No1) | (S)-dihydroorotate + H2O + 6.445e-05 prot_P20051 -> H+ + N-carbamoyl-L-aspartate | cytoplasm | - | URA4 [YLR420W] | -
r_0453No1: dihydoorotic acid dehydrogenase (No1) | (S)-dihydroorotate + fumarate + 3.268e-05 prot_P28272 -> orotate + succinate | cytoplasm | - | URA1 [YKL216W] | -
arm_r_0820_REV: orotate phosphoribosyltransferase (reversible) (arm) | orotate + PRPP -> pmet_r_0820_REV | cytoplasm | - | URA5 [YML106W] or URA10 [YMR271C] | -
r_0820_REVNo1: orotate phosphoribosyltransferase (reversible) (No1) | 0.0027778 prot_P13298 + pmet_r_0820_REV -> diphosphate + orotidine 5'-(dihydrogen phosphate) | cytoplasm | - | URA5 [YML106W] | -
arm_r_0820: orotate phosphoribosyltransferase (arm) | diphosphate + orotidine 5'-(dihydrogen phosphate) -> pmet_r_0820 | cytoplasm | - | URA5 [YML106W] or URA10 [YMR271C] | -
r_0820No1: orotate phosphoribosyltransferase (No1) | pmet_r_0820 + 0.0027778 prot_P13298 -> orotate + PRPP | cytoplasm | - | URA5 [YML106W] | -
r_1074No1: uracil phosphoribosyltransferase (No1) | PRPP + uracil + 5.4466e-05 prot_P18562 -> diphosphate + UMP | cytoplasm | - | FUR1 [YHR128W] | -
r_1072No1: UMP kinase (No1) | ATP + UMP + 1.4775e-06 prot_P15700 -> ADP + UDP | cytoplasm | - | URA6 [YKL024C] | -
r_0820No2: orotate phosphoribosyltransferase (No2) | pmet_r_0820 + 0.0027778 prot_P30402 -> orotate + PRPP | cytoplasm | - | URA10 [YMR271C] | -
r_0821No1: orotidine-5'-phosphate decarboxylase (No1) | H+ + orotidine 5'-(dihydrogen phosphate) + 4.8733e-07 prot_P03962 -> CO2 + UMP | cytoplasm | - | URA3 [YEL021W] | -
r_0820_REVNo2: orotate phosphoribosyltransferase (reversible) (No2) | 0.0027778 prot_P30402 + pmet_r_0820_REV -> diphosphate + orotidine 5'-(dihydrogen phosphate) | cytoplasm | - | URA10 [YMR271C] | -
r_0214No2: aspartate carbamoyltransferase (No2) | pmet_r_0214 + 1.0443e-07 prot_P03965 -> H+ + N-carbamoyl-L-aspartate + phosphate | cytoplasm | - | CPA2 [YJR109C] | -
r_0250No2: carbamoyl-phosphate synthase (glutamine-hydrolysing) (No2) | 1.0443e-07 prot_P03965 + pmet_r_0250 + 1.0443e-07 prot_P07258 -> 2 ADP + carbamoyl phosphate + 2 H+ + L-glutamate + phosphate | cytoplasm | - | CPA2 [YJR109C] and CPA1 [YOR303W] | -
r_0314No1: cytidine deaminase (No1) | cytidine + H+ + H2O + 9.3478e-05 prot_Q06549 -> ammonium + uridine | cytoplasm | - | CDD1 [YLR245C] | -
arm_r_1077: uridine kinase (ATP:uridine) (arm) | ATP + uridine -> pmet_r_1077 | cytoplasm | - | DAS2 [YDR020C] or URK1 [YNR012W] | -
r_1077No1: uridine kinase (ATP:uridine) (No1) | pmet_r_1077 + 8.6806e-05 prot_Q12084 -> ADP + H+ + UMP | cytoplasm | - | DAS2 [YDR020C] | -
r_1077No2: uridine kinase (ATP:uridine) (No2) | 8.6806e-05 prot_P27515 + pmet_r_1077 -> ADP + H+ + UMP | cytoplasm | - | URK1 [YNR012W] | -
arm_r_1078: uridine kinase (GTP:uridine) (arm) | GTP + uridine -> pmet_r_1078 | cytoplasm | - | DAS2 [YDR020C] or URK1 [YNR012W] | -
r_1078No1: uridine kinase (GTP:uridine) (No1) | 8.6806e-05 prot_Q12084 + pmet_r_1078 -> GDP + H+ + UMP | cytoplasm | - | DAS2 [YDR020C] | -
r_1078No2: uridine kinase (GTP:uridine) (No2) | 8.6806e-05 prot_P27515 + pmet_r_1078 -> GDP + H+ + UMP | cytoplasm | - | URK1 [YNR012W] | -
r_4045No1: uridine hydrolase (No1) | H2O + uridine + 1.3889e-05 prot_Q04179 -> D-ribose + uracil | cytoplasm | - | URH1 [YDR400W] | -
r_0315No1: cytidine kinase (GTP) (No1) | cytidine + GTP + 8.6806e-05 prot_P27515 -> CMP + GDP + H+ | cytoplasm | - | URK1 [YNR012W] | -
r_0318No1: cytosine deaminase (No1) | cytosine + H+ + H2O + 1.634e-06 prot_Q12178 -> ammonium + uracil | cytoplasm | - | FCY1 [YPR062W] | -
r_0329No1: deoxycytidine deaminase (No1) | deoxycytidine + H+ + H2O + 9.3478e-05 prot_Q06549 -> 2'-deoxyuridine + ammonium | cytoplasm | - | CDD1 [YLR245C] | -
r_0788No1: nucleoside diphosphatase (No1) | ADP + H2O + 3.5935e-06 prot_P40009 -> AMP + H+ + phosphate | cytoplasm | - | YND1 [YER005W] | -
r_0789No1: nucleoside diphosphatase (No1) | GDP + H2O + 2.6787e-06 prot_P40009 -> GMP + H+ + phosphate | cytoplasm | - | YND1 [YER005W] | -
r_0790No1: nucleoside diphosphatase (No1) | H2O + UDP + 3.4336e-06 prot_P40009 -> H+ + phosphate + UMP | cytoplasm | - | YND1 [YER005W] | -
r_0800No1: nucleoside diphosphate kinase (No1) | ATP + GDP + 1.3323e-07 prot_P36010 -> ADP + GTP | cytoplasm | - | YNK1 [YKL067W] | -
arm_r_0804: nucleoside triphosphatase (arm) | GTP + H2O -> pmet_r_0804 | cytoplasm | - | FUN12 [YAL035W] or YND1 [YER005W] or VPS1 [YKR001C] or DNM1 [YLL001W] | -
r_0804No1: nucleoside triphosphatase (No1) | pmet_r_0804 + 1.8519e-07 prot_P39730 -> GDP + H+ + phosphate | cytoplasm | - | FUN12 [YAL035W] | -
r_0804No2: nucleoside triphosphatase (No2) | 3.4336e-06 prot_P40009 + pmet_r_0804 -> GDP + H+ + phosphate | cytoplasm | - | YND1 [YER005W] | -
r_0804No3: nucleoside triphosphatase (No3) | pmet_r_0804 + 3.4336e-06 prot_P21576 -> GDP + H+ + phosphate | cytoplasm | - | VPS1 [YKR001C] | -
r_0804No4: nucleoside triphosphatase (No4) | pmet_r_0804 + 8.9606e-05 prot_P54861 -> GDP + H+ + phosphate | cytoplasm | - | DNM1 [YLL001W] | -
r_0811No1: nucleoside-diphosphate kinase (ATP:UDP) (No1) | ATP + UDP + 1.3323e-07 prot_P36010 -> ADP + UTP | cytoplasm | - | YNK1 [YKL067W] | -
arm_r_0306: CTP synthase (glutamine) (arm) | ATP + H2O + L-glutamine + UTP -> pmet_r_0306 | cytoplasm | - | URA7 [YBL039C] or URA8 [YJR103W] | -
r_0306No1: CTP synthase (glutamine) (No1) | pmet_r_0306 + 4.5687e-05 prot_P28274 -> ADP + CTP + 2 H+ + L-glutamate + phosphate | cytoplasm | - | URA7 [YBL039C] | -
r_0806No1: nucleoside triphosphatase (No1) | CTP + H2O + 9.201e-08 prot_P40009 -> CDP + H+ + phosphate | cytoplasm | - | YND1 [YER005W] | -
r_0792No1: nucleoside diphosphatase (No1) | CDP + H2O + 9.201e-08 prot_P40009 -> CMP + H+ + phosphate | cytoplasm | - | YND1 [YER005W] | -
r_0795No1: nucleoside diphosphate kinase (No1) | ATP + CDP + 1.3323e-07 prot_P36010 -> ADP + CTP | cytoplasm | - | YNK1 [YKL067W] | -
arm_r_0976: ribonucleotide reductase (arm) | CDP + TRX1 -> pmet_r_0976 | cytoplasm | - | RNR1 [YER070W] or RNR4 [YGR180C] or RNR3 [YIL066C] or RNR2 [YJL026W] | -
r_0976No1: ribonucleotide reductase (No1) | 0.00095785 prot_P21524 + pmet_r_0976 -> dCDP + H2O + TRX1 disulphide | cytoplasm | - | RNR1 [YER070W] | -
r_0797No1: nucleoside diphosphate kinase (No1) | ATP + dCDP + 1.3323e-07 prot_P36010 -> ADP + dCTP | cytoplasm | - | YNK1 [YKL067W] | -
r_0327No1: dCTP deaminase (No1) | dCTP + H+ + H2O + 1.9841e-07 prot_P06773 -> ammonium + dUTP | cytoplasm | - | DCD1 [YHR144C] | -
arm_r_0364: dUTP diphosphatase (arm) | dUTP + H2O -> pmet_r_0364 | cytoplasm | - | HAM1 [YJR069C] or DUT1 [YBR252W] | -
r_0364No1: dUTP diphosphatase (No1) | pmet_r_0364 + 6.1866e-07 prot_P47119 -> diphosphate + dUMP + H+ | cytoplasm | - | HAM1 [YJR069C] | -
r_1045No1: thymidylate synthase (No1) | 5,10-methylenetetrahydrofolate + dUMP + 5.787e-06 prot_P06785 -> dihydrofolic acid + dTMP | cytoplasm | - | CDC21 [YOR074C] | -
r_0363No1: dTMP kinase (No1) | ATP + dTMP + 9.2593e-05 prot_P00572 -> ADP + dTDP | cytoplasm | - | CDC8 [YJR057W] | -
r_0799No1: nucleoside diphosphate kinase (No1) | ATP + dTDP + 2.0886e-05 prot_P36010 -> ADP + dTTP | cytoplasm | - | YNK1 [YKL067W] | -
r_1079No1: uridylate kinase (dUMP) (No1) | ATP + dUMP + 4.7893e-05 prot_P15700 -> ADP + dUDP | cytoplasm | - | URA6 [YKL024C] | -
r_0803No1: nucleoside diphosphate kinase (No1) | ATP + dUDP + 1.3323e-07 prot_P36010 -> ADP + dUTP | cytoplasm | - | YNK1 [YKL067W] | -
r_0803_REVNo1: nucleoside diphosphate kinase (reversible) (No1) | ADP + dUTP + 2.0886e-05 prot_P36010 -> ATP + dUDP | cytoplasm | - | YNK1 [YKL067W] | -
r_0326_REVNo1: dCMP deaminase (reversible) (No1) | ammonium + dUMP + 1.9841e-07 prot_P06773 -> dCMP + H+ + H2O | cytoplasm | - | DCD1 [YHR144C] | -
r_0326No1: dCMP deaminase (No1) | dCMP + H+ + H2O + 1.9841e-07 prot_P06773 -> ammonium + dUMP | cytoplasm | - | DCD1 [YHR144C] | -
r_0364No2: dUTP diphosphatase (No2) | pmet_r_0364 + 2.8935e-05 prot_P33317 -> diphosphate + dUMP + H+ | cytoplasm | - | DUT1 [YBR252W] | -
r_0976No2: ribonucleotide reductase (No2) | 0.00095785 prot_P49723 + pmet_r_0976 -> dCDP + H2O + TRX1 disulphide | cytoplasm | - | RNR4 [YGR180C] | -
r_0976No3: ribonucleotide reductase (No3) | 0.00095785 prot_P21672 + pmet_r_0976 -> dCDP + H2O + TRX1 disulphide | cytoplasm | - | RNR3 [YIL066C] | -
r_0976No4: ribonucleotide reductase (No4) | 0.00095785 prot_P09938 + pmet_r_0976 -> dCDP + H2O + TRX1 disulphide | cytoplasm | - | RNR2 [YJL026W] | -
r_0306No2: CTP synthase (glutamine) (No2) | pmet_r_0306 + 4.5687e-05 prot_P38627 -> ADP + CTP + 2 H+ + L-glutamate + phosphate | cytoplasm | - | URA8 [YJR103W] | -
arm_r_0307: CTP synthase (NH3) (arm) | ammonium + ATP + UTP -> pmet_r_0307 | cytoplasm | - | URA7 [YBL039C] or URA8 [YJR103W] | -
r_0307No1: CTP synthase (NH3) (No1) | 4.5687e-05 prot_P28274 + pmet_r_0307 -> ADP + CTP + 2 H+ + phosphate | cytoplasm | - | URA7 [YBL039C] | -
r_0307No2: CTP synthase (NH3) (No2) | 4.5687e-05 prot_P38627 + pmet_r_0307 -> ADP + CTP + 2 H+ + phosphate | cytoplasm | - | URA8 [YJR103W] | -
r_0805No1: nucleoside triphosphatase (No1) | H2O + UTP + 2.6864e-06 prot_P40009 -> H+ + phosphate + UDP | cytoplasm | - | YND1 [YER005W] | -
r_0943No1: purine-nucleoside phosphorylase (No1) | nicotinamide ribose + phosphate + 4.9603e-06 prot_Q07938 + 4.9603e-06 prot_Q04179 + 4.9603e-06 prot_Q05788 -> alpha-D-ribose 1-phosphate(2-) + H+ + nicotinamide | cytoplasm | - | URH1 [YDR400W] and MEU1 [YLR017W] and PNP1 [YLR209C] | -
r_0949_REVNo1: guanosine phosphorylase (reversible) (No1) | alpha-D-ribose 1-phosphate(2-) + guanine + 1.7581e-06 prot_Q05788 -> guanosine + phosphate | cytoplasm | - | PNP1 [YLR209C] | -
r_0949No1: guanosine phosphorylase (No1) | guanosine + phosphate + 4.7081e-06 prot_Q05788 -> alpha-D-ribose 1-phosphate(2-) + guanine | cytoplasm | - | PNP1 [YLR209C] | -
r_0951_REVNo1: inosine phosphorylase (reversible) (No1) | alpha-D-ribose 1-phosphate(2-) + hypoxanthine + 2.1872e-06 prot_Q05788 -> inosine + phosphate | cytoplasm | - | PNP1 [YLR209C] | -
r_0951No1: inosine phosphorylase (No1) | inosine + phosphate + 2.3343e-06 prot_Q05788 -> alpha-D-ribose 1-phosphate(2-) + hypoxanthine | cytoplasm | - | PNP1 [YLR209C] | -
arm_r_0974: ribonucleotide reductase (arm) | ADP + TRX1 -> pmet_r_0974 | cytoplasm | - | RNR1 [YER070W] or RNR4 [YGR180C] or RNR3 [YIL066C] or RNR2 [YJL026W] | -
r_0974No1: ribonucleotide reductase (No1) | pmet_r_0974 + 0.00095785 prot_P21524 -> dADP + H2O + TRX1 disulphide | cytoplasm | - | RNR1 [YER070W] | -
r_0796No1: nucleoside diphosphate kinase (No1) | ATP + dADP + 1.3323e-07 prot_P36010 -> ADP + dATP | cytoplasm | - | YNK1 [YKL067W] | -
r_0974No2: ribonucleotide reductase (No2) | pmet_r_0974 + 0.00095785 prot_P49723 -> dADP + H2O + TRX1 disulphide | cytoplasm | - | RNR4 [YGR180C] | -
r_0974No3: ribonucleotide reductase (No3) | pmet_r_0974 + 0.00095785 prot_P21672 -> dADP + H2O + TRX1 disulphide | cytoplasm | - | RNR3 [YIL066C] | -
r_0974No4: ribonucleotide reductase (No4) | pmet_r_0974 + 0.00095785 prot_P09938 -> dADP + H2O + TRX1 disulphide | cytoplasm | - | RNR2 [YJL026W] | -
arm_r_0975: ribonucleotide reductase (arm) | ADP + TRX1 -> pmet_r_0975 | nucleus | - | RNR1 [YER070W] or RNR4 [YGR180C] or RNR3 [YIL066C] or RNR2 [YJL026W] | -
r_0975No1: ribonucleotide reductase (No1) | 0.00095785 prot_P21524 [cytoplasm] + pmet_r_0975 [nucleus] -> dADP [nucleus] + H2O [nucleus] + TRX1 disulphide [nucleus] | several | - | RNR1 [YER070W] | -
r_0975No2: ribonucleotide reductase (No2) | 0.00095785 prot_P49723 [cytoplasm] + pmet_r_0975 [nucleus] -> dADP [nucleus] + H2O [nucleus] + TRX1 disulphide [nucleus] | several | - | RNR4 [YGR180C] | -
r_0975No3: ribonucleotide reductase (No3) | 0.00095785 prot_P21672 [cytoplasm] + pmet_r_0975 [nucleus] -> dADP [nucleus] + H2O [nucleus] + TRX1 disulphide [nucleus] | several | - | RNR3 [YIL066C] | -
r_0975No4: ribonucleotide reductase (No4) | 0.00095785 prot_P09938 [cytoplasm] + pmet_r_0975 [nucleus] -> dADP [nucleus] + H2O [nucleus] + TRX1 disulphide [nucleus] | several | - | RNR2 [YJL026W] | -
arm_r_0977: ribonucleotide reductase (arm) | CDP + TRX1 -> pmet_r_0977 | nucleus | - | RNR1 [YER070W] or RNR4 [YGR180C] or RNR3 [YIL066C] or RNR2 [YJL026W] | -
r_0977No1: ribonucleotide reductase (No1) | 0.00095785 prot_P21524 [cytoplasm] + pmet_r_0977 [nucleus] -> dCDP [nucleus] + H2O [nucleus] + TRX1 disulphide [nucleus] | several | - | RNR1 [YER070W] | -
r_0977No2: ribonucleotide reductase (No2) | 0.00095785 prot_P49723 [cytoplasm] + pmet_r_0977 [nucleus] -> dCDP [nucleus] + H2O [nucleus] + TRX1 disulphide [nucleus] | several | - | RNR4 [YGR180C] | -
r_0977No3: ribonucleotide reductase (No3) | 0.00095785 prot_P21672 [cytoplasm] + pmet_r_0977 [nucleus] -> dCDP [nucleus] + H2O [nucleus] + TRX1 disulphide [nucleus] | several | - | RNR3 [YIL066C] | -
r_0977No4: ribonucleotide reductase (No4) | 0.00095785 prot_P09938 [cytoplasm] + pmet_r_0977 [nucleus] -> dCDP [nucleus] + H2O [nucleus] + TRX1 disulphide [nucleus] | several | - | RNR2 [YJL026W] | -
arm_r_0978: ribonucleotide reductase (arm) | GDP + TRX1 -> pmet_r_0978 | cytoplasm | - | RNR1 [YER070W] or RNR4 [YGR180C] or RNR3 [YIL066C] or RNR2 [YJL026W] | -
r_0978No1: ribonucleotide reductase (No1) | 0.00095785 prot_P21524 + pmet_r_0978 -> dGDP + H2O + TRX1 disulphide | cytoplasm | - | RNR1 [YER070W] | -
r_0798No1: nucleoside diphosphate kinase (No1) | ATP + dGDP + 1.3323e-07 prot_P36010 -> ADP + dGTP | cytoplasm | - | YNK1 [YKL067W] | -
r_0978No2: ribonucleotide reductase (No2) | 0.00095785 prot_P49723 + pmet_r_0978 -> dGDP + H2O + TRX1 disulphide | cytoplasm | - | RNR4 [YGR180C] | -
r_0978No3: ribonucleotide reductase (No3) | 0.00095785 prot_P21672 + pmet_r_0978 -> dGDP + H2O + TRX1 disulphide | cytoplasm | - | RNR3 [YIL066C] | -
r_0978No4: ribonucleotide reductase (No4) | 0.00095785 prot_P09938 + pmet_r_0978 -> dGDP + H2O + TRX1 disulphide | cytoplasm | - | RNR2 [YJL026W] | -
arm_r_0979: ribonucleotide reductase (arm) | GDP + TRX1 -> pmet_r_0979 | nucleus | - | RNR1 [YER070W] or RNR4 [YGR180C] or RNR3 [YIL066C] or RNR2 [YJL026W] | -
r_0979No1: ribonucleotide reductase (No1) | 0.00095785 prot_P21524 [cytoplasm] + pmet_r_0979 [nucleus] -> dGDP [nucleus] + H2O [nucleus] + TRX1 disulphide [nucleus] | several | - | RNR1 [YER070W] | -
r_0979No2: ribonucleotide reductase (No2) | 0.00095785 prot_P49723 [cytoplasm] + pmet_r_0979 [nucleus] -> dGDP [nucleus] + H2O [nucleus] + TRX1 disulphide [nucleus] | several | - | RNR4 [YGR180C] | -
r_0979No3: ribonucleotide reductase (No3) | 0.00095785 prot_P21672 [cytoplasm] + pmet_r_0979 [nucleus] -> dGDP [nucleus] + H2O [nucleus] + TRX1 disulphide [nucleus] | several | - | RNR3 [YIL066C] | -
r_0979No4: ribonucleotide reductase (No4) | 0.00095785 prot_P09938 [cytoplasm] + pmet_r_0979 [nucleus] -> dGDP [nucleus] + H2O [nucleus] + TRX1 disulphide [nucleus] | several | - | RNR2 [YJL026W] | -
r_1073No1: UMP kinase (No1) | ATP [nucleus] + UMP [nucleus] + 1.4775e-06 prot_P15700 [cytoplasm] -> ADP [nucleus] + UDP [nucleus] | several | - | URA6 [YKL024C] | -
r_1080No1: uridylate kinase (dUMP) (No1) | ATP [nucleus] + dUMP [nucleus] + 4.7893e-05 prot_P15700 [cytoplasm] -> ADP [nucleus] + dUDP [nucleus] | several | - | URA6 [YKL024C] | -
r_0676No1: L-allo-threonine dehydrogenase (No1) | L-allothreonine + NADP(+) + 5.2609e-06 prot_Q05016 -> H+ + L-2-amino-3-oxobutanoate + NADPH | cytoplasm | - | ORA1 [YMR226C] | -
r_0676_REVNo1: L-allo-threonine dehydrogenase (reversible) (No1) | H+ + L-2-amino-3-oxobutanoate + NADPH + 5.2609e-06 prot_Q05016 -> L-allothreonine + NADP(+) | cytoplasm | - | ORA1 [YMR226C] | -
r_0690No1: L-serine dehydrogenase (No1) | L-serine + NADP(+) + 2.5253e-05 prot_Q05016 -> H+ + L-alpha-formylglycine + NADPH | cytoplasm | - | ORA1 [YMR226C] | -
r_0793No1: nucleoside diphosphatase (No1) | H2O + IDP + 3.4766e-06 prot_P40009 -> H+ + IMP + phosphate | cytoplasm | - | YND1 [YER005W] | -
r_0801No1: nucleoside diphosphate kinase (No1) | ATP + IDP + 1.3323e-07 prot_P36010 -> ADP + ITP | cytoplasm | - | YNK1 [YKL067W] | -
r_0807No1: nucleoside triphosphatase (No1) | H2O + ITP + 2.638e-06 prot_P40009 -> H+ + IDP + phosphate | cytoplasm | - | YND1 [YER005W] | -
r_0802No1: nucleoside diphosphate kinase (No1) | ATP + dIDP + 1.3323e-07 prot_P36010 -> ADP + dITP | cytoplasm | - | YNK1 [YKL067W] | -
r_0802_REVNo1: nucleoside diphosphate kinase (reversible) (No1) | ADP + dITP + 2.0886e-05 prot_P36010 -> ATP + dIDP | cytoplasm | - | YNK1 [YKL067W] | -
r_0950No1: guanosine phosphorylase (No1) | guanosine [mitochondrion] + phosphate [mitochondrion] + 4.7081e-06 prot_Q05788 [cytoplasm] -> alpha-D-ribose 1-phosphate(2-) [mitochondrion] + guanine [mitochondrion] | several | - | PNP1 [YLR209C] | -
r_0950_REVNo1: guanosine phosphorylase (reversible) (No1) | alpha-D-ribose 1-phosphate(2-) [mitochondrion] + guanine [mitochondrion] + 1.7581e-06 prot_Q05788 [cytoplasm] -> guanosine [mitochondrion] + phosphate [mitochondrion] | several | - | PNP1 [YLR209C] | -